Organism: Aspergillus thermomutatus. Proteins placed by automatic annotation (unreviewed entries).

Sub-pathway: glutathione from L-cysteine and L-glutamate
Step 1 of 2: glutamate--cysteine ligase (EC 6.3.2.2). Genes: GCS1 (CDV56_103005, A0A397G7A3)
  L-cysteine + L-glutamate + ATP = gamma-L-glutamyl-L-cysteine + ADP + phosphate + H(+) [RHEA:13285]
Step 2 of 2: glutathione synthase (EC 6.3.2.3). Genes: CDV56_102440 (A0A397G2V9)
  gamma-L-glutamyl-L-cysteine + glycine + ATP = glutathione + ADP + phosphate + H(+) [RHEA:13557]

Not placed at a step:
Other members. Genes: CDV56_102483 (A0A397GFG4)

Pathway: glutathione biosynthesis (sulfur metabolism) in Aspergillus thermomutatus.
